Organism: Davidia involucrata
Source: MapMan bin assignment (PLAZA 5.0)

Genes assigned to this bin (6):
Dinv16315, Dinv29970, Dinv29971, Dinv39336, Dinv39871, Dinv39872

MapMan bin: Phytohormone action > signalling peptides > NCRP (non-cysteine-rich-peptide) category > CEP-peptide activity > CEP-precursor polypeptide
Identifier: 11.10.1.3.1
Parent bin: Phytohormone action > signalling peptides > NCRP (non-cysteine-rich-peptide) category > CEP-peptide activity
